One subsystem of EMBL GEMs Amycolatopsis sacchari DSM 44468, a genome-scale metabolic model of Amycolatopsis sacchari DSM 44468: 3 reactions and 10 genes.
The model file names no subsystems; reactions are grouped by the subsystem or pathway that their identifiers have in BiGG, VMH, KEGG or MetaCyc, so a group may be only a fragment of its pathway.

reaction | equation | compartment | EC | gene rule | PMID
Acetyl-CoA synthase (propionate) | ATP + CoA + Propionate (n-C3:0) => AMP + Propanoyl-CoA + Diphosphate | cytosol | 6.2.1.17 | WP_091503386.1 or WP_091503567.1 or WP_091511006.1 or WP_091517279.1 | -
Propionyl-CoA carboxylase | ATP + Bicarbonate + Propanoyl-CoA => ADP + H+ + (S)-Methylmalonyl-CoA + Phosphate | cytosol | 6.4.1.3 | (WP_091503824.1 and WP_091503826.1) or (WP_091503824.1 and WP_091515106.1) or (WP_091503826.1 and WP_091504794.1) | -
(S)-Methylmalonate semialdehyde:NAD+ oxidoreductase (CoA-propanoylating) | CoA + NAD+ + (S)-Methylmalonate semialdehyde => CO2 + NADH + Propanoyl-CoA | cytosol | 1.2.1.27 | WP_091511622.1 or WP_091514804.1 | -

Genes: WP_091503386.1, WP_091503567.1, WP_091511006.1, WP_091517279.1, WP_091511622.1, WP_091514804.1, WP_091503824.1, WP_091503826.1, WP_091515106.1, WP_091504794.1

Subsystem: Propanoate metabolism